EMBL GEMs Geodermatophilus africanus DSM 45422: Folate Metabolism
Organism: Geodermatophilus africanus DSM 45422
17 reactions and 17 genes.
The model file names no subsystems; reactions are grouped by the subsystem or pathway that their identifiers have in BiGG, VMH, KEGG or MetaCyc, so a group may be only a fragment of its pathway.

1. Glycolaldehyde dehydrogenase (GCALDD), EC 1.2.1.21
   Glycolaldehyde + H2O + NAD+ → Glycolate + 2 H+ + NADH  (cytosol)
   Genes: WP_091153156.1 or WP_091156383.1

2. 2-amino-4-hydroxy-6-hydroxymethyldihydropteridine diphosphokinase (HPPK)
   ATP + 2 Amino 4 hydroxy 6 hydroxymethyl 7 8 dihydropteridine → AMP + H+ + 2 Amino 4 hydroxy 6 hydroxymethyl 7 8 dihydropteridine diphosphate  (cytosol)
   Genes: WP_091154135.1

3. Dihydropteroate synthase (FOLD3), EC 2.5.1.15
   4-Aminobenzoate + 2 Amino 4 hydroxy 6 hydroxymethyl 7 8 dihydropteridine diphosphate → Dihydropteroate + Diphosphate  (cytosol)
   Genes: WP_091154139.1 or WP_091162103.1 or WP_091162367.1

4. Dihydrofolate reductase (DHFOR2)
   7,8-Dihydrofolate + NADP+ ⇌ NADPH + Folate  (cytosol)

5. Folate reductase (FOLR2), EC 1.5.1.3
   NADPH + Folate → 7,8-Dihydrofolate + NADP+  (cytosol)
   Genes: WP_091151244.1

6. Aminomethyltransferase (FOMETRi), EC 2.1.2.10
   5-Formyltetrahydrofolate + H+ → H2O + 5,10-Methenyltetrahydrofolate  (cytosol)
   Genes: WP_091155216.1

7. Methenyltetrahydrofolate cyclohydrolase (MTHFC), EC 3.5.4.9
   H2O + 5,10-Methenyltetrahydrofolate ⇌ 10-Formyltetrahydrofolate + H+  (cytosol)
   Genes: WP_091156458.1 or WP_091162105.1 or WP_091162107.1

8. Formyltetrahydrofolate deformylase (FTHFD), EC 3.5.1.10
   10-Formyltetrahydrofolate + H2O → Formate + H+ + 5,6,7,8-Tetrahydrofolate  (cytosol)
   Genes: WP_091150898.1 or WP_091162098.1

9. Formate-tetrahydrofolate ligase (FTHFLi), EC 6.3.4.3
   ATP + Formate + 5,6,7,8-Tetrahydrofolate → 10-Formyltetrahydrofolate + ADP + Phosphate  (cytosol)
   Genes: WP_091162105.1

10. Glycine Cleavage System (GLYCL), EC 2.1.2.10
   Glycine + NAD+ + 5,6,7,8-Tetrahydrofolate → CO2 + 5,10-Methylenetetrahydrofolate + NADH + Ammonium  (cytosol)
   Genes: WP_091158739.1

11. Methylenetetrahydrofolate dehydrogenase (NADP) (MTHFD), EC 1.5.1.5
   5,10-Methylenetetrahydrofolate + NADP+ ⇌ 5,10-Methenyltetrahydrofolate + NADPH  (cytosol)
   Genes: WP_091156458.1 or WP_091162105.1

12. Tetrahydrofolate aminomethyltransferase (THFAT), EC 2.1.2.10
   H2O + 5,10-Methenyltetrahydrofolate → 5-Formyltetrahydrofolate + H+  (cytosol)
   Genes: WP_091155379.1

13. 5 formethyltetrahydrofolate cyclo ligase (FTHFCL), EC 6.3.3.2
   5-Formyltetrahydrofolate + ATP → ADP + 5,10-Methenyltetrahydrofolate + Phosphate  (cytosol)
   Genes: WP_091153672.1

14. Methylenetetrahydrofolate dehydrogenase  NAD (MTHFD2i), EC 1.5.1.15
   5,10-Methylenetetrahydrofolate + NAD+ → 5,10-Methenyltetrahydrofolate + NADH  (cytosol)
   Genes: WP_091156458.1

15. 5,10-methylenetetrahydrofolate reductase (NADH) (MTHFR2), EC 1.5.1.20
   2 H+ + 5,10-Methylenetetrahydrofolate + NADH → 5-Methyltetrahydrofolate + NAD+  (cytosol)
   Genes: WP_091156148.1

16. 5,10-methylenetetrahydrofolate reductase (NADH) (MTHFR2_1), EC 1.5.1.20
   H+ + 5,10-Methylenetetrahydrofolate + NADH → 5-Methyltetrahydrofolate + NAD+  (cytosol)
   Genes: WP_091156148.1

17. 5 10 methylenetetrahydrofolatereductase  NADPH (MTHFR3), EC 1.5.1.20
   2 H+ + 5,10-Methylenetetrahydrofolate + NADPH → 5-Methyltetrahydrofolate + NADP+  (cytosol)
   Genes: WP_091156148.1